A KEGG organism pathway
Organism: Australozyma saopauloensis (Eukaryotes > Fungi > Ascomycetes > Pichiomycetes)
The steps and any description are KEGG's general ones. This genome's genes are matched to them by orthology.

Reactions
  L-Aspartate => 4-Phospho-L-aspartate. ATP + L-Aspartate <=> ADP + 4-Phospho-L-aspartate (R00480, EC 2.7.2.4). Catalysed by aspartate kinase: HOM3 (88175354).
  Sulfate => Adenylyl sulfate. ATP + Sulfate <=> Diphosphate + Adenylyl sulfate (R00529, EC 2.7.7.4). Catalysed by sulfate adenylyltransferase: MET3 (88173731).

Other genes on the map
  HOM2 (88174662): aspartate-semialdehyde dehydrogenase [K00133; EC 1.2.1.11]

This pathway is Monobactam biosynthesis - Australozyma saopauloensis.
KEGG pathway asau00261
Class: Metabolism > Biosynthesis of other secondary metabolites
